A KEGG organism pathway
Organism: Bacillus vallismortis (Prokaryotes > Bacteria > Bacilli > Bacillus)
Genes are placed on KEGG's reference pathway by orthology. The organism may not use every step.

[Genes]
* B9C48_00685: DNA-directed RNA polymerase subunit beta [K03043; EC 2.7.7.6]
* B9C48_00690: DNA-directed RNA polymerase subunit beta' [K03046; EC 2.7.7.6]
* B9C48_00870: DNA-directed RNA polymerase subunit alpha [K03040; EC 2.7.7.6]
* B9C48_07930: DNA-directed RNA polymerase subunit omega [K03060; EC 2.7.7.6]
* B9C48_17595: DNA-directed RNA polymerase subunit delta [K03048]

The pathway described above: RNA polymerase - Bacillus vallismortis
KEGG pathway bvm03020
Class: Genetic Information Processing > Transcription
